Organism: Rattus norvegicus (translated from human by orthology)

Regulation collected from pathway and interaction resources:
A6HIA5 activates [this gene product] [HINT, HPRD, KEGG; PMID 10764727, 17355907]
Bdnf (Neurotrophic factor BDNF precursor form) activates [this gene product] [CellTalkDB, Fantom5, HPMR, Ramilowski2015, Wang, iTALK; PMID 10764727, 7644540]
Ntrk3 (NT-3 growth factor receptor) acts on [this gene product] [HPRD, PhosphoPoint, SPIKE; PMID 10764727, 16189514]
Ngf (Beta-nerve growth factor) acts on [this gene product] [CellTalkDB, Fantom5, STRING, iTALK; PMID 32196115]
Ntf4 (Neurotrophin-4) activates [this gene product] [CellTalkDB, Fantom5, HPMR, Ramilowski2015, Wang, connectomeDB2020, iTALK; PMID 7679912]
A0A0G2JSI8 regulates transcription of [this gene product] [HTRIdb; PMID 20610535]
Binding partners, no direction known: A0A8I5ZSP3 [HPRD, KEGG, SPIKE; PMID 11278287, 16189514]; [this gene product] [HuRI, IntAct; PMID 25416956, 32296183]; Fsd2 [HuRI, IntAct; PMID 25416956, 32296183]; Necab2 [HuRI, IntAct; PMID 25416956, 32296183]; Traf2 [HPRD, SPIKE; PMID 10514511, 16713569]; Tsc1 [InnateDB, Lit-BM-17, SPIKE; PMID 17355907]; Ushbp1 [HuRI, IntAct; PMID 25416956, 32296183]

Target: Bex3
Identifier: Q6PDU5
Protein name: Protein BEX3